FAD biosynthesis in Bacillus swezeyi

Class: Cofactor biosynthesis. Proteins placed by automatic annotation (unreviewed entries).

Sub-pathway: FAD from FMN
Step 1 of 1: FAD synthase (EC 2.7.7.2); riboflavin kinase (EC 2.7.1.26). Genes: BW143_05605 (A0A1R1RZE8)
  FMN + ATP + H(+) = FAD + diphosphate [RHEA:17237]
  riboflavin + ATP = FMN + ADP + H(+) [RHEA:14357]
